N(7)-methylguanine-tRNA biosynthesis in Flavobacterium psychrolimnae

Class: tRNA modification. Proteins placed by automatic annotation (unreviewed entries).

Member: tRNA (guanine(46)-N(7))-methyltransferase (EC 2.1.1.33). Genes: trmB (DR980_12140, A0A366AXY2)
  guanosine(46) in tRNA + S-adenosyl-L-methionine = N(7)-methylguanosine(46) in tRNA + S-adenosyl-L-homocysteine [RHEA:42708]
